Organism: Leyella stercorea. Proteins placed by automatic annotation (unreviewed entries).

Sub-pathway: L-serine from 3-phospho-D-glycerate
Step 2 of 3: phosphoserine transaminase (EC 2.6.1.52). Genes: serC (DW060_04020, A0A3C0CEJ4)
  O-phospho-L-serine + 2-oxoglutarate = 3-phosphooxypyruvate + L-glutamate [RHEA:14329]
  4-(phosphooxy)-L-threonine + 2-oxoglutarate = (R)-3-hydroxy-2-oxo-4-phosphooxybutanoate + L-glutamate [RHEA:16573]

Pathway: L-serine biosynthesis (amino-acid biosynthesis) in Leyella stercorea.
